A KEGG organism pathway
Organism: Biomaibacter acetigenes (Prokaryotes > Bacteria > Clostridia > Biomaibacter)
Derived from the reference map by orthology, which does not show that the pathway is active here.
Only part of this genome's gene assignments is listed here.

[Reaction sequence 1 (genes listed for only part of it)]
Step 1: GTP => 2,5-Diamino-6-(5-phospho-D-ribosylamino)pyrimidin-4(3H)-one. GTP + 4 H2O <=> Formate + 2,5-Diamino-6-(5-phospho-D-ribosylamino)pyrimidin-4(3H)-one + 2 Orthophosphate (R00425, EC 3.5.4.25). Catalysed by 3,4-dihydroxy 2-butanone 4-phosphate synthase / GTP cyclohydrolase II: D2962_14075.
Step 2: 2,5-Diamino-6-(5-phospho-D-ribosylamino)pyrimidin-4(3H)-one => 5-Amino-6-(5'-phosphoribosylamino)uracil. 2,5-Diamino-6-(5-phospho-D-ribosylamino)pyrimidin-4(3H)-one + H2O <=> 5-Amino-6-(5'-phosphoribosylamino)uracil + Ammonia (R03459, EC 3.5.4.26). Catalysed by diaminohydroxyphosphoribosylaminopyrimidine deaminase / 5-amino-6-(5-phosphoribosylamino)uracil reductase: ribD (D2962_14085).
Step 3: 5-Amino-6-(5'-phosphoribosylamino)uracil => 5-Amino-6-(5'-phospho-D-ribitylamino)uracil. 5-Amino-6-(5'-phospho-D-ribitylamino)uracil + NADP+ <=> 5-Amino-6-(5'-phosphoribosylamino)uracil + NADPH + H+ (R03458, EC 1.1.1.193). Catalysed by diaminohydroxyphosphoribosylaminopyrimidine deaminase / 5-amino-6-(5-phosphoribosylamino)uracil reductase: ribD.
Step 4: 5-Amino-6-(5'-phospho-D-ribitylamino)uracil => 5-Amino-6-(1-D-ribitylamino)uracil. Reaction R07280.
Step 5: New starting compound: D-Ribulose 5-phosphate => L-3,4-Dihydroxybutan-2-one 4-phosphate. D-Ribulose 5-phosphate <=> L-3,4-Dihydroxybutan-2-one 4-phosphate + Formate (R07281, EC 4.1.99.12). Catalysed by 3,4-dihydroxy 2-butanone 4-phosphate synthase / GTP cyclohydrolase II: D2962_14075.
Step 6: 5-Amino-6-(1-D-ribitylamino)uracil + L-3,4-Dihydroxybutan-2-one 4-phosphate => 6,7-Dimethyl-8-(D-ribityl)lumazine. 5-Amino-6-(1-D-ribitylamino)uracil + L-3,4-Dihydroxybutan-2-one 4-phosphate <=> 6,7-Dimethyl-8-(D-ribityl)lumazine + 2 H2O + Orthophosphate (R04457, EC 2.5.1.78). Catalysed by 6,7-dimethyl-8-ribityllumazine synthase: D2962_14070.
Step 7: 6,7-Dimethyl-8-(D-ribityl)lumazine => Riboflavin. 2 6,7-Dimethyl-8-(D-ribityl)lumazine <=> Riboflavin + 5-Amino-6-(1-D-ribitylamino)uracil (R00066, EC 2.5.1.9). Catalysed by riboflavin synthase: ribE (D2962_14080).
Step 8: Riboflavin => FMN. ATP + Riboflavin <=> ADP + FMN (R00549, EC 2.7.1.26). Catalysed by riboflavin kinase / FMN adenylyltransferase: D2962_07670.
Step 9: FMN => FAD. ATP + FMN <=> Diphosphate + FAD (R00161, EC 2.7.7.2). Catalysed by riboflavin kinase / FMN adenylyltransferase: D2962_07670.

[Further reactions]
- Dimethylallyl phosphate + Reduced FMN => Prenylated FMNH2. Dimethylallyl phosphate + Reduced FMN <=> Prenylated FMNH2 + Orthophosphate (R11225, EC 2.5.1.129). Catalysed by flavin prenyltransferase: D2962_12545.
- Dimethylallyl diphosphate => Dimethylallyl phosphate. Dimethylallyl diphosphate + H2O <=> Dimethylallyl phosphate + Orthophosphate (R12896, EC 3.6.1.-). Catalysed by ADP-ribose diphosphatase: D2962_08715.
- Prenol => Dimethylallyl phosphate. Prenol + ATP <=> Dimethylallyl phosphate + ADP (R12897, EC 2.7.1.-). Catalysed by hydroxyethylthiazole kinase: D2962_05280.

Name of this pathway: Riboflavin metabolism - Biomaibacter acetigenes
KEGG pathway bacg00740
Class: Metabolism > Metabolism of cofactors and vitamins
